Pathway: MicroRNAs in cancer - Perognathus longimembris pacificus (Pacific pocket mouse)
KEGG pathway plop05206
Organism: Perognathus longimembris pacificus (Pacific pocket mouse) (Eukaryotes > Animals > Mammals > Rodents)
The steps and any description are KEGG's general ones. This genome's genes are matched to them by orthology.
Class: Human Diseases > Cancer: overview

MicroRNA (miRNA) is a cluster of small non-encoding RNA molecules of 21 - 23 nucleotides in length, which controls gene expression post-transcriptionally either via the degradation of target mRNAs or the inhibition of protein translation. Using high-throughput profiling, dysregulation of miRNAs has been widely observed in different stages of cancer. The upregulation (overexpression) of specific miRNAs could lead to the repression of tumor suppressor gene expression, and conversely the downregulation of specific miRNAs could result in an increase of oncogene expression; both these situations induce subsequent malignant effects on cell proliferation, differentiation, and apoptosis that lead to tumor growth and progress. The miRNA signatures of cancer observed in various studies differ significantly. These inconsistencies occur due to the differences in the study populations and methodologies used. This pathway map shows the summarized results from various studies in 9 cancers, each of which is presented in a review article.

[Genes]
- Wnt3a (125359884): protein Wnt-3a [K00312]
- Wnt3 (125366521): proto-oncogene Wnt-3 [K00312]
- 125355674: heme oxygenase 1 [K00510; EC 1.14.14.18]
- Hmox1 (125358810): heme oxygenase 1 [K00510; EC 1.14.14.18]
- Dnmt1 (125348717): DNA (cytosine-5)-methyltransferase 1 isoform X1 [K00558; EC 2.1.1.37]
- Pik3cb (125342393): phosphatidylinositol 4,5-bisphosphate 3-kinase catalytic subunit beta isoform [K00922; EC 2.7.1.153]
- Pik3ca (125351954): phosphatidylinositol 4,5-bisphosphate 3-kinase catalytic subunit alpha isoform [K00922; EC 2.7.1.153]
- Pik3cd (125354550): LOW QUALITY PROTEIN: phosphatidylinositol 4,5-bisphosphate 3-kinase catalytic subunit delta isoform [K00922; EC 2.7.1.153]
- Pten (125343908): phosphatidylinositol 3,4,5-trisphosphate 3-phosphatase and dual-specificity protein phosphatase PTEN [K01110; EC 3.1.3.16, 3.1.3.48, 3.1.3.67]
- Plcg1 (125353663): 1-phosphatidylinositol 4,5-bisphosphate phosphodiesterase gamma-1 isoform X1 [K01116; EC 3.1.4.11]
- Plau (125346476): urokinase plasminogen activator [K01348; EC 3.4.21.73]
- Mmp9 (125352398): matrix metalloproteinase-9 (gelatinase B) [K01403; EC 3.4.24.35]
- Gls (125350459): glutaminase kidney isoform, mitochondrial isoform X1 [K01425; EC 3.5.1.2]
- Gls2 (125362698): glutaminase liver isoform, mitochondrial isoform X1 [K01425; EC 3.5.1.2]
- Apc (125340098): adenomatous polyposis coli protein isoform X1 [K02085]
- Apc2 (125348497): adenomatous polyposis coli protein 2 isoform X1 [K02085]
- Cdk6 (125347003): cyclin-dependent kinase 6 [K02091; EC 2.7.11.22]
- Bcl2 (125363906): apoptosis regulator Bcl-2 isoform X1 [K02161]
- Casp3 (125339355): caspase-3 isoform X1 [K02187; EC 3.4.22.56]
- Fzd3 (125339272): frizzled-3 [K02329]
- Mcl1 (125359248): induced myeloid leukemia cell differentiation protein Mcl-1 isoform X1 [K02539]
- Nfkb1 (125341680): nuclear factor NF-kappa-B p105 subunit isoform X1 [K02580]
- Notch1 (125351174): Notch 1 [K02599]
- Pik3r2 (125348916): phosphatidylinositol 3-kinase regulatory subunit beta [K02649]
- Pik3r3 (125355095): phosphatidylinositol 3-kinase regulatory subunit gamma [K02649]
- Pik3r1 (125367817): phosphatidylinositol 3-kinase regulatory subunit alpha isoform X1 [K02649]
- Prkca (125366443): LOW QUALITY PROTEIN: protein kinase C alpha type [K02677; EC 2.7.11.13]
- Hras (125362333): GTPase HRas isoform X1 [K02833]
- Sos1 (125356532): son of sevenless homolog 1 isoform X1 [K03099]
- Sos2 (125363420): son of sevenless homolog 2 isoform X1 [K03099]
- Pdgfa (125339510): platelet-derived growth factor subunit A isoform X1 [K04359]
- Egfr (125346757): epidermal growth factor receptor isoform X1 [K04361; EC 2.7.10.1]
- Pdgfra (125364960): platelet-derived growth factor receptor alpha [K04363; EC 2.7.10.1]
- Grb2 (125365698): growth factor receptor-bound protein 2 isoform X1 [K04364]
- Raf1 (125358819): RAF proto-oncogene serine/threonine-protein kinase isoform X1 [K04366; EC 2.7.11.1]
- Map2k1 (125340362): dual specificity mitogen-activated protein kinase kinase 1 [K04368; EC 2.7.12.2]
- Map2k2 (125348606): dual specificity mitogen-activated protein kinase kinase 2 [K04369; EC 2.7.12.2]
- Mapk3 (125340801): mitogen-activated protein kinase 3 [K04371; EC 2.7.11.24]
- Mapk1 (125349325): mitogen-activated protein kinase 1 [K04371; EC 2.7.11.24]
- Myc (125360808): myc proto-oncogene protein [K04377]
- 125351242: stathmin-like [K04381]
- Stmn1 (125354748): stathmin [K04381]
- Crkl (125349344): crk-like protein [K04438]
- Crk (125365521): adapter molecule crk isoform X1 [K04438]
- Rps6ka5 (125362864): ribosomal protein S6 kinase alpha-5 isoform X1 [K04445; EC 2.7.11.1]
- Tp53 (125365886): cellular tumor antigen p53 [K04451]
- Mapk7 (125366140): mitogen-activated protein kinase 7 [K04464; EC 2.7.11.24]
- Crebbp (125340965): CREB-binding protein isoform X1 [K04498; EC 2.3.1.48]
- Ep300 (125357982): histone acetyltransferase p300 isoform X1 [K04498; EC 2.3.1.48]
- Ccnd1 (125362637): G1/S-specific cyclin-D1 [K04503]
- Rhoa (125342586): transforming protein RhoA [K04513]
- 125347858: transforming protein RhoA-like [K04513]
- 125367464: transforming protein RhoA-like [K04513]
- Rock1 (125364223): rho-associated protein kinase 1 isoform X1 [K04514; EC 2.7.11.39]
- Bmpr2 (125350388): bone morphogenetic protein receptor type-2 isoform X1 [K04671; EC 2.7.11.30]
- Stat3 (125366353): signal transducer and activator of transcription 3 isoform X1 [K04692]
- Socs1 (125340643): suppressor of cytokine signaling 1 [K04694]
- Pim1 (125352637): serine/threonine-protein kinase pim-1 [K04702; EC 2.7.11.1]
- Atm (125349550): serine-protein kinase ATM isoform X1 [K04728; EC 2.7.11.1]
- Erbb2 (125365164): receptor tyrosine-protein kinase erbB-2 isoform X1 [K05083; EC 2.7.10.1]
- Erbb3 (125363113): receptor tyrosine-protein kinase erbB-3 [K05084; EC 2.7.10.1]
- Pdgfrb (125339985): platelet-derived growth factor receptor beta [K05089; EC 2.7.10.1]
- Fgfr3 (125364429): fibroblast growth factor receptor 3 isoform X1 [K05094; EC 2.7.10.1]
- Met (125347055): hepatocyte growth factor receptor isoform X1 [K05099; EC 2.7.10.1]
- Vegfa (125352543): LOW QUALITY PROTEIN: vascular endothelial growth factor A [K05448]
- Efna5 (125339978): ephrin-A5 isoform X1 [K05462]
- Efna2 (125347918): ephrin-A2 isoform X1 [K05462]
- Efna3 (125358982): ephrin-A3 isoform X1 [K05462]
- Efna4 (125358984): ephrin-A4 [K05462]
- Efna1 (125358985): ephrin-A1 [K05462]
- 125346970: ATP-dependent translocase ABCB1-like isoform X1 [K05658; EC 7.6.2.2]
- Abcc1 (125340300): ATP-binding cassette, subfamily C (CFTR/MRP), member 1 [K05665; EC 7.6.2.3]
- Pak4 (125368462): serine/threonine-protein kinase PAK 4 isoform X1 [K05734; EC 2.7.11.1]
- Rdx (125349558): radixin isoform X1 [K05762]
- Plcg2 (125357867): LOW QUALITY PROTEIN: 1-phosphatidylinositol 4,5-bisphosphate phosphodiesterase gamma-2 [K05859; EC 3.1.4.11]
- Cdc25b (125353300): M-phase inducer phosphatase 2 isoform X1 [K05866; EC 3.1.3.48]
- Cdc25c (125339885): M-phase inducer phosphatase 3 isoform X1 [K05867; EC 3.1.3.48]
- Hdac1 (125354859): histone deacetylase 1 [K06067; EC 3.5.1.98]
- Hdac2 (125357200): histone deacetylase 2 isoform X1 [K06067; EC 3.5.1.98]
- 125359756: LOW QUALITY PROTEIN: histone deacetylase 2-like [K06067; EC 3.5.1.98]
- Tnc (125347252): tenascin isoform X1 [K06252]
- Tnxb (125352745): tenascin-X [K06252]
- Tnr (125359257): tenascin-R isoform X1 [K06252]
- Tnn (125360095): tenascin-N isoform X1 [K06252]
- Cd44 (125361369): CD44 antigen isoform X1 [K06256]
- Shc1 (125360001): SHC-transforming protein 1 isoform X1 [K06279]
- Itga5 (125363601): integrin alpha-5 [K06484]
- Itgb3 (125366291): integrin beta-3 [K06493]
- Abl1 (125350456): tyrosine-protein kinase ABL1 isoform X1 [K06619; EC 2.7.10.2]
- E2f3 (125352980): transcription factor E2F3 isoform X1 [K06620]
- 125360604: cyclin-dependent kinase inhibitor 2A [K06621]
- Cdkn1b (125342836): cyclin-dependent kinase inhibitor 1B [K06624]
- Cdkn1a (125352645): cyclin-dependent kinase inhibitor 1 [K06625]
- Ccne1 (125338744): G1/S-specific cyclin-E1 [K06626]
- Ccne2 (125360962): G1/S-specific cyclin-E2 [K06626]
- Mdm2 (125361439): E3 ubiquitin-protein ligase Mdm2 [K06643; EC 2.3.2.27]
- Cdc25a (125342401): M-phase inducer phosphatase 1 isoform X1 [K06645; EC 3.1.3.48]
- Irs2 (125348108): insulin receptor substrate 2 [K07187]
- Mtor (125354571): serine/threonine-protein kinase mTOR [K07203; EC 2.7.11.1]
- Rptor (125366164): regulatory-associated protein of mTOR isoform X1 [K07204]
- Ikbkb (125339226): inhibitor of nuclear factor kappa-B kinase subunit beta [K07209; EC 2.7.11.10]
- 125356549: cytochrome P450 family 1 subfamily B1 [K07410; EC 1.14.14.1]
- 125353900: vitamin D3 24-hydroxylase [K07436; EC 1.14.15.16]
- Vim (125366861): vimentin [K07606]
- Kras (125342925): GTPase KRas isoform X1 [K07827]
- Nras (125355453): GTPase NRas [K07828]
- Mmp16 (125360882): matrix metalloproteinase-16 (membrane-inserted) [K07996; EC 3.4.24.-]
- Ezr (125357451): ezrin [K08007]
- Ddit4 (125346440): DNA damage-inducible transcript 4 protein [K08270]
- St14 (125349458): suppressor of tumorigenicity protein 14 [K08670; EC 3.4.21.109]
- Hmga2 (125361641): high mobility group protein HMGI-C [K09283]
- Hoxd10 (125350533): homeobox protein Hox-D10 [K09295]
- Zeb1 (125367201): zinc finger E-box-binding homeobox 1 isoform X1 [K09299]
- E2f2 (125354710): transcription factor E2F2 [K09389]
- Rassf1 (125342687): Ras association domain-containing protein 1 [K09850]
- Mdm4 (125359413): protein Mdm4 isoform X1 [K10127]
- Serpinb5 (125364125): serpin B5 [K10139]
- Ccng1 (125341855): cyclin G1 [K10145]
- Tp63 (125351881): tumor protein 63 isoform X1 [K10149]
- Tpm1 (125341150): tropomyosin alpha-1 chain isoform X1 [K10373]
- Ube2i (125340870): SUMO-conjugating enzyme UBC9 [K10577]
- 125350897: SUMO-conjugating enzyme UBC9-like [K10577]
- Brca1 (125366407): breast cancer type 1 susceptibility protein [K10605; EC 2.3.2.27]
- Hdac4 (125350137): histone deacetylase 4 isoform X1 [K11406; EC 3.5.1.98]
- Hdac5 (125366369): histone deacetylase 5 isoform X1 [K11406; EC 3.5.1.98]
- Sirt1 (125346380): NAD-dependent protein deacetylase sirtuin-1 isoform X1 [K11411; EC 2.3.1.286]
- Ezh2 (125347276): histone-lysine N-methyltransferase EZH2 isoform X1 [K11430; EC 2.1.1.356]
- Bmi1 (125366841): polycomb complex protein BMI-1 [K11459]
- Dicer1 (125363638): endoribonuclease Dicer isoform X1 [K11592; EC 3.1.26.-]
- Ptgs2 (125359010): prostaglandin G/H synthase 2 [K11987; EC 1.14.99.1]
- Trim71 (125353147): E3 ubiquitin-protein ligase TRIM71 [K12035; EC 2.3.2.27]
- Marcks (125357199): myristoylated alanine-rich C-kinase substrate [K12561]
- Hnrnpk (125339991): heterogeneous nuclear ribonucleoprotein K isoform X1 [K12886]
- Tgfb2 (125359114): transforming growth factor beta-2 proprotein isoform X1 [K13376]
- Slc7a1 (125348381): solute carrier family 7 (cationic amino acid transporter), member 1 [K13863]
- Bak1 (125352692): bcl-2 homologous antagonist/killer [K14021]
- Slc45a3 (125359428): solute carrier family 45, member 3 [K15379]
- Irs1 (125350245): insulin receptor substrate 1 [K16172]
- Bcl2l11 (125356068): bcl-2-like protein 11 isoform X1 [K16341]
- Thbs1 (125340576): thrombospondin-1 isoform X1 [K16857]
- Pdcd4 (125346062): programmed cell death protein 4 [K16865]
- Timp3 (125358941): metalloproteinase inhibitor 3 [K16866]
- Spry2 (125348178): protein sprouty homolog 2 [K17383]
- Pdgfb (125358224): platelet-derived growth factor subunit B [K17386]
- Kif23 (125339052): kinesin-like protein KIF23 isoform X1 [K17387]
- Cdca5 (125361296): sororin [K17390]
- Igf2bp1 (125365401): insulin-like growth factor 2 mRNA-binding protein 1 [K17391]
- Dnmt3a (125356670): DNA (cytosine-5)-methyltransferase 3A isoform X1 [K17398; EC 2.1.1.37]
- Zfpm2 (125360493): zinc finger protein ZFPM2 isoform X1 [K17442]
- Shc4 (125340436): SHC-transforming protein 4 [K17449]
- E2f1 (125352360): transcription factor E2F1 [K17454]
- Bmf (125340917): Bcl-2-modifying factor [K17460]
- Reck (125340984): reversion-inducing-cysteine-rich protein with kazal motifs [K17461]
- Prkce (125356479): novel protein kinase C epsilon type [K18050; EC 2.7.11.13]
- Prkcb (125340531): protein kinase C beta type isoform X1 [K19662; EC 2.7.11.13]
- Prkcg (125338673): protein kinase C gamma type [K19663; EC 2.7.11.13]
- Notch2 (125355486): Notch 2 [K20994]
- Notch3 (125348868): Notch 3 [K20995]
- Notch4 (125352735): Notch 4 [K20996]
- Fscn1 (125338858): fascin [K23551]
- Zeb2 (125350701): zinc finger E-box-binding homeobox 2 isoform X1 [K23560]
- Sox4 (125352977): transcription factor SOX-4 [K23581]
- Foxp1 (125358746): forkhead box protein P1 isoform X1 [K23582]
